Disease: X-linked monogenic disease
Species: Mus musculus
Database: Rat Genome Database disease ontology annotations
Description: A monogenic disease that has material basis in mutations in genes on the X chromosome.
Identifier: DOID:0050735
Synonyms: Genetic Diseases, X Chromosome Linked; X-linked disease; X-linked genetic disease; X-linked inheritance
Parent terms: is a monogenic disease
Child terms with annotated genes: X-linked nonsyndromic deafness (9); Ogden syndrome (1); X-linked hereditary ataxia (7); congenital nonspherocytic hemolytic anemia 1 (2); dilated cardiomyopathy 3C (1); X-linked cleft palate with or without ankyloglossia (1); developmental and epileptic encephalopathy 90 (1); X-linked spermatogenic failure 5 (1); X-linked spermatogenic failure 6 (1); X-linked spermatogenic failure 8 (1); X-linked dominant disease (81); X-linked recessive disease (258); ovarian dysgenesis 2 (1); reducing body myopathy 1B (1); VEXAS syndrome (1); primary ovarian insufficiency 1 (2); cataract 40 (1); retinitis pigmentosa 6 (1); retinitis pigmentosa 3 (4); retinitis pigmentosa 2 (2); dilated cardiomyopathy 3B (2); X-linked cone-rod dystrophy 1 (2); X-linked exudative vitreoretinopathy 2 (1); optic atrophy 2 (1); X-linked cardiac valvular dysplasia (1); 46,XY sex reversal 2 (1); X-linked panhypopituitarism (1); TARP syndrome (1); Melnick-Needles syndrome (1); syndromic microphthalmia 13 (1); Abruzzo-Erickson syndrome (1); X-linked reticulate pigmentary disorder (1); Meester-Loeys syndrome (1); congenital bilateral absence of vas deferens (2); X-linked thrombophilia due to factor IX defect (1); McLeod syndrome (1); X-linked retinitis pigmentosa and sinorespiratory infections (2); alpha-thalassemia myelodysplasia syndrome (1); terminal osseous dysplasia (1); corpus callosum agenesis-abnormal genitalia syndrome (2); X-linked lissencephaly 2 (1); X-linked lissencephaly 1 (2); favism (3); Fabry disease (9); androgen insensitivity syndrome (4); combined T cell and B cell immunodeficiency (30); Aicardi syndrome (1); Thrombocytopenia 1 (2); Isolated Noncompaction of the Ventricular Myocardium (48); Hypospadias 1, X-Linked (1); Cleft Palate with Ankyloglossia (1); Selective Tooth Agenesis, X-Linked, 1 (2); X-Linked Macular Dystrophy (1); Parkinson's Disease 12 (1); Systemic Autoinflammatory Disease, X-Linked (1); X Inactivation, Familial Skewed, 1 (1); X-Linked Thrombophilia due to Factor VIII Defect (1); Hypospadias 2, X-Linked (1); X-Linked Thrombocytopenia, with or without Dyserythropoietic Anemia (2); X-Linked Hypogammaglobulinemia (1)
Further genes annotated only to more specific terms: 492
Evidence codes: ISO sequence orthology

Genes annotated directly (5):
- Frmpd4 (FERM and PDZ domain containing 4): ISO from ClinVar PMID:25741868
- Avpr2 (arginine vasopressin receptor 2): ISO from CTD PMID:19703807
- Med12 (mediator complex subunit 12): ISO from ClinVar PMID:25741868
- Usp9x (ubiquitin specific peptidase 9, X chromosome): ISO from ClinVar PMID:25741868
- Msl3 (MSL complex subunit 3): ISO from CTD PMID:30224647
